Pathway: Glycerophospholipid metabolism - Rhinopithecus roxellana (golden snub-nosed monkey)
KEGG pathway rro00564
Organism: Rhinopithecus roxellana (golden snub-nosed monkey) (Eukaryotes > Animals > Mammals > Primates)
Derived from the reference map by orthology, which does not show that the pathway is active here.
Class: Metabolism > Lipid metabolism

## Phosphatidylcholine (PC) biosynthesis, choline => PC (module M00090, complete in this genome)
Step 1: Choline => Choline phosphate. ATP + Choline <=> ADP + Choline phosphate (R01021, EC 2.7.1.32). Catalysed by choline/ethanolamine kinase: CHKB (104655527), CHKA (104664821).
Step 2: Choline phosphate => CDP-choline. CTP + Choline phosphate <=> Diphosphate + CDP-choline (R01890, EC 2.7.7.15). Catalysed by choline-phosphate cytidylyltransferase: PCYT1B (104654152), PCYT1A (104676385).
Step 3: CDP-choline => Phosphatidylcholine. CDP-choline + 1,2-Diacyl-sn-glycerol <=> CMP + Phosphatidylcholine (R01321, EC 2.7.8.2). Catalysed by diacylglycerol cholinephosphotransferase: CHPT1 (104657409); choline/ethanolamine phosphotransferase: CEPT1 (104658945).

## Phosphatidylcholine (PC) biosynthesis, PE => PC (module M00091, complete in this genome)
Step 1: Phosphatidylethanolamine => Phosphatidyl-N-methylethanolamine. S-Adenosyl-L-methionine + Phosphatidylethanolamine <=> S-Adenosyl-L-homocysteine + Phosphatidyl-N-methylethanolamine (R02056, EC 2.1.1.17). Catalysed by phosphatidylethanolamine/phosphatidyl-N-methylethanolamine N-methyltransferase: PEMT (104666746).
Step 2: Phosphatidyl-N-methylethanolamine => Phosphatidyl-N-dimethylethanolamine. S-Adenosyl-L-methionine + Phosphatidyl-N-methylethanolamine <=> S-Adenosyl-L-homocysteine + Phosphatidyl-N-dimethylethanolamine (R03424, EC 2.1.1.71). Catalysed by phosphatidylethanolamine/phosphatidyl-N-methylethanolamine N-methyltransferase: PEMT.
Step 3: Phosphatidyl-N-dimethylethanolamine => Phosphatidylcholine. S-Adenosyl-L-methionine + Phosphatidyl-N-dimethylethanolamine <=> S-Adenosyl-L-homocysteine + Phosphatidylcholine (R01320, EC 2.1.1.71). Catalysed by phosphatidylethanolamine/phosphatidyl-N-methylethanolamine N-methyltransferase: PEMT.

## Phosphatidylethanolamine (PE) biosynthesis, ethanolamine => PE (module M00092, complete in this genome)
Step 1: Ethanolamine => Ethanolamine phosphate. ATP + Ethanolamine <=> ADP + Ethanolamine phosphate (R01468, EC 2.7.1.82). Catalysed by ethanolamine kinase: ETNK2 (104667396), ETNK1 (104672451); choline/ethanolamine kinase: CHKB, CHKA.
Step 2: Ethanolamine phosphate => CDP-ethanolamine. CTP + Ethanolamine phosphate <=> Diphosphate + CDP-ethanolamine (R02038, EC 2.7.7.14). Catalysed by ethanolamine-phosphate cytidylyltransferase: PCYT2 (104654971).
Step 3: CDP-ethanolamine => Phosphatidylethanolamine. CDP-ethanolamine + 1,2-Diacyl-sn-glycerol <=> CMP + Phosphatidylethanolamine (R02057, EC 2.7.8.1). Catalysed by ethanolaminephosphotransferase: SELENOI (104677893); choline/ethanolamine phosphotransferase: CEPT1.

## Phosphatidylethanolamine (PE) biosynthesis, PA => PS => PE (module M00093, partly present)
Step 1: Phosphatidate => CDP-diacylglycerol. CTP + Phosphatidate <=> Diphosphate + CDP-diacylglycerol (R01799, EC 2.7.7.41). Catalysed by phosphatidate cytidylyltransferase: CDS1 (104672945), CDS2 (104674578).
Step 2: CDP-diacylglycerol => Phosphatidylserine. Reaction R01800. No gene is listed for this step.
Step 3: Phosphatidylserine => Phosphatidylethanolamine. Phosphatidylserine <=> Phosphatidylethanolamine + CO2 (R02055, EC 4.1.1.65). Catalysed by phosphatidylserine decarboxylase: PISD (104660359).

## Further reactions
- Choline => Acetylcholine. Acetyl-CoA + Choline <=> CoA + Acetylcholine (R01023, EC 2.3.1.6). Catalysed by choline O-acetyltransferase: CHAT (104677712).
- Acetylcholine => Choline. Acetylcholine + H2O <=> Choline + Acetate (R01026, EC 3.1.1.7). Catalysed by acetylcholinesterase: ACHE (104673636).
- Choline phosphate => Choline. Choline phosphate + H2O <=> Choline + Orthophosphate (R06871, EC 3.1.3.75). Catalysed by phosphoethanolamine/phosphocholine phosphatase: PHOSPHO1 (104659770).
- Phosphatidylcholine => Phosphatidate. Phosphatidylcholine + H2O <=> Phosphatidate + Choline (R01310, EC 3.1.4.4). Catalysed by phospholipase D1/2: PLD2 (104663087), PLD1 (104666985); phospholipase D3/4: PLD4 (104673038), PLD3 (104676119).
- Phosphatidate => 1,2-Diacyl-sn-glycerol. Phosphatidate + H2O <=> 1,2-Diacyl-sn-glycerol + Orthophosphate (R02239, EC 3.1.3.4). Catalysed by phospholipid phosphatase: PLPP3 (104664269), 104673869, PLPP1 (104680488), PLPP2 (115899223); phosphatidate phosphatase LPIN: LPIN2 (104654119), LPIN3 (104674688), LPIN1 (104678388); diacylglycerol diphosphate phosphatase / phosphatidate phosphatase: PLPP4 (104664198), PLPP5 (104679644).
- 1,2-Diacyl-sn-glycerol => Phosphatidate. ATP + 1,2-Diacyl-sn-glycerol <=> ADP + Phosphatidate (R02240, EC 2.7.1.107). Catalysed by diacylglycerol kinase (ATP): DGKD (104654063), DGKI (104656638), DGKB (104668149), DGKZ (104668386), DGKH (104671087), DGKQ (104671740), DGKG (104672750), DGKA (104673702), DGKE (104675993), DGKK (104677322).
- Phosphatidylcholine => 1-Acyl-sn-glycero-3-phosphocholine. Phosphatidylcholine + H2O <=> 1-Acyl-sn-glycero-3-phosphocholine + Fatty acid (R01315, EC 3.1.1.4). Catalysed by secretory phospholipase A2: PLA2G3 (104660351), PLA2G2F (104665052), PLA2G2D (104665053), PLA2G2C (104665054), PLA2G1B (104666249), PLA2G12B (104669952), PLA2G5 (104679817), PLA2G2A (104679818), PLA2G2E (104679819), PLA2G12A (104682429), PLA2G10 (115895242); phospholipase B1, membrane-associated: 104668467, 115894175; cytosolic phospholipase A2: PLA2G4A (104664371), PLA2G4F (104665267), PLA2G4B (104666910), PLA2G4E (104666913), PLA2G4D (104666914), PLA2G4C (104673480), 115897634; calcium-independent phospholipase A2: PLA2G6 (104682532); HRAS-like suppressor 3: PLAAT2 (104672805), PLAAT3 (104672811).
- 1-Acyl-sn-glycero-3-phosphocholine => Phosphatidylcholine. Acyl-CoA + 1-Acyl-sn-glycero-3-phosphocholine <=> CoA + Phosphatidylcholine (R01318, EC 2.3.1.23). Catalysed by lysophosphatidylcholine acyltransferase / lyso-PAF acetyltransferase: LPCAT1 (104668709), LPCAT2 (104671480); lysophospholipid acyltransferase: LPCAT4 (104680372); lysophospholipid acyltransferase 5: LPCAT3 (104680083).
- Phosphatidylcholine => 2-Acyl-sn-glycero-3-phosphocholine. Phosphatidylcholine + H2O <=> 2-Acyl-sn-glycero-3-phosphocholine + Fatty acid (R01316, EC 3.1.1.32). Catalysed by HRAS-like suppressor 3: PLAAT2, PLAAT3.
- Phosphatidylcholine => 1-Acyl-sn-glycero-3-phosphocholine. Phosphatidylcholine + Sterol <=> 1-Acyl-sn-glycero-3-phosphocholine + Steryl ester (R02114, EC 2.3.1.43). Catalysed by lecithin-cholesterol acyltransferase: LCAT (104655608).
- 1-Acyl-sn-glycero-3-phosphocholine => sn-Glycero-3-phosphocholine. 1-Acyl-sn-glycero-3-phosphocholine + H2O <=> sn-Glycero-3-phosphocholine + Fatty acid (R02746, EC 3.1.1.5). Catalysed by lysophospholipase I: LYPLA1 (104681656), 104682427, 115893163; lysophospholipase III: PLA2G15 (104655601); phospholipase B1, membrane-associated: 104668467, 115894175; lysophospholipid hydrolase: PNPLA7 (104669613), PNPLA6 (104679487).
- sn-Glycero-3-phosphocholine => sn-Glycerol 3-phosphate + Choline. sn-Glycero-3-phosphocholine + H2O <=> Choline + sn-Glycerol 3-phosphate (R01030, EC 3.1.4.2). Catalysed by glycerophosphocholine phosphodiesterase GPCPD1: GPCPD1 (104674573).
- sn-Glycerol 3-phosphate <=> Glycerone phosphate. sn-Glycerol 3-phosphate + NAD+ <=> Glycerone phosphate + NADH + H+ (R00842, EC 1.1.1.8). Catalysed by glycerol-3-phosphate dehydrogenase (NAD+): GPD1L (104655077), GPD1 (104679694).
- Glycerone phosphate => Acylglycerone phosphate. Acyl-CoA + Glycerone phosphate <=> CoA + Acylglycerone phosphate (R01013, EC 2.3.1.42). Catalysed by glyceronephosphate O-acyltransferase: GNPAT (104670714).
- 1-Acyl-sn-glycerol 3-phosphate => Phosphatidate. Phosphatidate + CoA <=> 1-Acyl-sn-glycerol 3-phosphate + Acyl-CoA (R02241, EC 2.3.1.51). Catalysed by lysophosphatidate acyltransferase: AGPAT2 (104669666), AGPAT1 (104673989); lysocardiolipin and lysophospholipid acyltransferase: LCLAT1 (104678981); lysophospholipid acyltransferase 1/2: MBOAT1 (104654805), MBOAT2 (104675216); lysophosphatidic acid acyltransferase / lysophosphatidylinositol acyltransferase: AGPAT3 (104665960), AGPAT4 (104669998); lysophosphatidiate acyltransferase: AGPAT5 (104676534).
- sn-Glycerol 3-phosphate <=> Glycerone phosphate. sn-Glycerol 3-phosphate + FAD <=> Glycerone phosphate + FADH2 (R00848, EC 1.1.5.3). Catalysed by glycerol-3-phosphate dehydrogenase: GPD2 (104654108).
- sn-Glycerol 3-phosphate => 1-Acyl-sn-glycerol 3-phosphate. sn-Glycerol 3-phosphate + Acyl-CoA <=> 1-Acyl-sn-glycerol 3-phosphate + CoA (R00851, EC 2.3.1.15). Catalysed by glycerol-3-phosphate O-acyltransferase 1/2: GPAT2 (104661448), GPAM (104664429); glycerol-3-phosphate O-acyltransferase 3/4: GPAT3 (104658839), GPAT4 (104668972).
- CDP-glycerol => sn-Glycerol 3-phosphate. CDP-glycerol + H2O <=> CMP + sn-Glycerol 3-phosphate (R00855, EC 3.6.1.16). Catalysed by manganese-dependent ADP-ribose/CDP-alcohol diphosphatase: ADPRM (104675129).
- Phosphatidylcholine => Phosphatidylserine. Phosphatidylcholine + L-Serine <=> Phosphatidylserine + Choline (R07377). Catalysed by phosphatidylserine synthase 1: PTDSS1 (104671566).
- Phosphatidylserine => 2-Acyl-sn-glycero-3-phosphoserine. Phosphatidylserine + H2O <=> 2-Acyl-sn-glycero-3-phosphoserine + Fatty acid (R04034, EC 3.1.1.111, 3.1.1.32). Catalysed by phosphatidylserine sn-1 acylhydrolase: PLA1A (104657620); HRAS-like suppressor 3: PLAAT2, PLAAT3.
- 2-Acyl-sn-glycero-3-phosphocholine => sn-Glycero-3-phosphocholine. 2-Acyl-sn-glycero-3-phosphocholine + H2O <=> sn-Glycero-3-phosphocholine + Fatty acid (R02747, EC 3.1.1.5). Catalysed by lysophospholipase II: LYPLA2 (104656124); phospholipase B1, membrane-associated: 104668467, 115894175; lysophospholipid hydrolase: PNPLA7, PNPLA6.
- Phosphatidylethanolamine => Phosphatidate. Phosphatidylethanolamine + H2O <=> Ethanolamine + Phosphatidate (R02051, EC 3.1.4.4). Catalysed by phospholipase D1/2: PLD2, PLD1; phospholipase D3/4: PLD4, PLD3.
- Phosphatidylethanolamine => Ethanolamine phosphate + 1,2-Diacyl-sn-glycerol. Phosphatidylethanolamine + H2O <=> 1,2-Diacyl-sn-glycerol + Ethanolamine phosphate (R02052, EC 3.1.4.62). Catalysed by sphingomyelin synthase / ceramide phosphoethanolamine synthase / phosphatidylethanolamine phospholipase C: SGMS2 (104670047), SGMS1 (104675166); ceramide phosphoethanolamine synthase / phosphatidylethanolamine phospholipase C: SAMD8 (104671882).
- Ethanolamine phosphate => Acetaldehyde. Ethanolamine phosphate + H2O <=> Acetaldehyde + Ammonia + Orthophosphate (R00748, EC 4.2.3.2). Catalysed by ethanolamine-phosphate phospho-lyase: ETNPPL (104674699).
- Ethanolamine phosphate => Ethanolamine. Ethanolamine phosphate + H2O <=> Ethanolamine + Orthophosphate (R06870, EC 3.1.3.75). Catalysed by phosphoethanolamine/phosphocholine phosphatase: PHOSPHO1.
- Phosphatidylethanolamine => 1-Acyl-sn-glycero-3-phosphoethanolamine. Phosphatidylethanolamine + H2O <=> 1-Acyl-sn-glycero-3-phosphoethanolamine + Fatty acid (R02053, EC 3.1.1.4). Catalysed by secretory phospholipase A2: PLA2G3, PLA2G2F, PLA2G2D, PLA2G2C, PLA2G1B, PLA2G12B, PLA2G5, PLA2G2A, PLA2G2E, PLA2G12A, PLA2G10; phospholipase B1, membrane-associated: 104668467, 115894175; cytosolic phospholipase A2: PLA2G4A, PLA2G4F, PLA2G4B, PLA2G4E, PLA2G4D, PLA2G4C, 115897634; calcium-independent phospholipase A2: PLA2G6; HRAS-like suppressor 3: PLAAT2, PLAAT3.
- 1-Acyl-sn-glycero-3-phosphoethanolamine => sn-Glycero-3-phosphoethanolamine. 1-Acyl-sn-glycero-3-phosphoethanolamine + H2O <=> Fatty acid + sn-Glycero-3-phosphoethanolamine (R03416, EC 3.1.1.5). Catalysed by lysophospholipase I: LYPLA1, 104682427, 115893163; phospholipase B1, membrane-associated: 104668467, 115894175; lysophospholipid hydrolase: PNPLA7, PNPLA6.
- sn-Glycero-3-phosphoethanolamine => Ethanolamine + sn-Glycerol 3-phosphate. sn-Glycero-3-phosphoethanolamine + H2O <=> Ethanolamine + sn-Glycerol 3-phosphate (R01470, EC 3.1.4.2). Catalysed by glycerophosphocholine phosphodiesterase GPCPD1: GPCPD1.
- 1-Acyl-sn-glycero-3-phosphoethanolamine => Phosphatidylethanolamine. Phosphatidylethanolamine + CoA <=> 1-Acyl-sn-glycero-3-phosphoethanolamine + Acyl-CoA (R04480, EC 2.3.1.23). Catalysed by lysophospholipid acyltransferase: LPCAT4; lysophospholipid acyltransferase 5: LPCAT3; lysophospholipid acyltransferase 1/2: MBOAT1, MBOAT2.
- Phosphatidylethanolamine => 2-Acyl-sn-glycero-3-phosphoethanolamine. Phosphatidylethanolamine + H2O <=> 2-Acyl-sn-glycero-3-phosphoethanolamine + Fatty acid (R02054, EC 3.1.1.32). Catalysed by HRAS-like suppressor 3: PLAAT2, PLAAT3.
- 2-Acyl-sn-glycero-3-phosphoethanolamine => sn-Glycero-3-phosphoethanolamine. 2-Acyl-sn-glycero-3-phosphoethanolamine + H2O <=> Fatty acid + sn-Glycero-3-phosphoethanolamine (R03417, EC 3.1.1.5). Catalysed by lysophospholipase II: LYPLA2; phospholipase B1, membrane-associated: 104668467, 115894175; lysophospholipid hydrolase: PNPLA7, PNPLA6.
- Phosphatidylethanolamine => Phosphatidylserine. Phosphatidylethanolamine + L-Serine <=> Phosphatidylserine + Ethanolamine (R07376, EC 2.7.8.29). Catalysed by phosphatidylserine synthase 2: PTDSS2 (104654944).
- CDP-diacylglycerol => Phosphatidylglycerophosphate. CDP-diacylglycerol + sn-Glycerol 3-phosphate <=> CMP + Phosphatidylglycerophosphate (R01801, EC 2.7.8.5). Catalysed by CDP-diacylglycerol---glycerol-3-phosphate 3-phosphatidyltransferase: PGS1 (104677025).
- CDP-diacylglycerol + Phosphatidylglycerol => Cardiolipin. Phosphatidylglycerol + CDP-diacylglycerol <=> Cardiolipin + CMP (R02030, EC 2.7.8.41). Catalysed by cardiolipin synthase (CMP-forming): CRLS1 (104674644).
- Monolysocardiolipin => Cardiolipin. Acyl-CoA + Monolysocardiolipin <=> CoA + Cardiolipin (R09037, EC 2.3.1.-). Catalysed by monolysocardiolipin acyltransferase: TAFAZZIN (104667037); lysocardiolipin and lysophospholipid acyltransferase: LCLAT1.
- CDP-diacylglycerol => 1-Phosphatidyl-D-myo-inositol. CDP-diacylglycerol + myo-Inositol <=> CMP + 1-Phosphatidyl-D-myo-inositol (R01802, EC 2.7.8.11). Catalysed by CDP-diacylglycerol--inositol 3-phosphatidyltransferase: CDIPT (104681381).
- 1-Acylglycerophosphoinositol => 1-Phosphatidyl-D-myo-inositol. Acyl-CoA + 1-Acylglycerophosphoinositol <=> CoA + 1-Phosphatidyl-D-myo-inositol (R09034, EC 2.3.1.-). Catalysed by lysocardiolipin and lysophospholipid acyltransferase: LCLAT1; lysophospholipid acyltransferase 7: MBOAT7 (104676014); lysophosphatidic acid acyltransferase / lysophosphatidylinositol acyltransferase: AGPAT3, AGPAT4.
- 1-Acyl-sn-glycero-3-phosphoserine => Phosphatidylserine. Acyl-CoA + 1-Acyl-sn-glycero-3-phosphoserine <=> CoA + Phosphatidylserine (R09035, EC 2.3.1.-). Catalysed by lysophospholipid acyltransferase: LPCAT4; lysophospholipid acyltransferase 5: LPCAT3; lysophospholipid acyltransferase 1/2: MBOAT1, MBOAT2.
- 1-Acyl-sn-glycero-3-phosphoglycerol => Phosphatidylglycerol. Acyl-CoA + 1-Acyl-sn-glycero-3-phosphoglycerol <=> CoA + Phosphatidylglycerol (R09036, EC 2.3.1.-). Catalysed by lysophosphatidylcholine acyltransferase / lyso-PAF acetyltransferase: LPCAT1, LPCAT2; lysophospholipid acyltransferase: LPCAT4; lysocardiolipin and lysophospholipid acyltransferase: LCLAT1; lysophosphatidylglycerol acyltransferase 1: LPGAT1 (104669498).

## Compounds on the reference map, across all species
Acyl-CoA; L-Serine; Acetaldehyde; sn-Glycerol 3-phosphate; Glycerone phosphate; Choline; Phosphatidylcholine; Ethanolamine; CDP-diacylglycerol; CDP-choline; Phosphatidylglycerol; Ethanolamine phosphate; Phosphatidylethanolamine; Phosphatidate; CDP-glycerol; CDP-ethanolamine; Choline phosphate; sn-Glycerol 1-phosphate; 1,2-Diacyl-sn-glycerol; sn-Glycero-3-phosphocholine; 1-Acyl-sn-glycerol 3-phosphate; 1-Phosphatidyl-D-myo-inositol; N-Methylethanolamine phosphate; sn-Glycero-3-phosphoethanolamine; Phosphatidyl-N-methylethanolamine; Acetylcholine; Phosphatidylserine; Acylglycerone phosphate; 1-Acylglycerophosphoinositol; L-Serine-phosphoethanolamine; Phosphatidylglycerophosphate; 2-Acyl-sn-glycerol 3-phosphate; 1-Acyl-sn-glycero-3-phosphocholine; 2-Acyl-sn-glycero-3-phosphocholine; Phosphatidyl-N-dimethylethanolamine; 1-Acyl-sn-glycero-3-phosphoethanolamine; 3-(O-Geranylgeranyl)-sn-glycerol 1-phosphate; 2,3-Bis-(O-geranylgeranyl)-sn-glycerol 1-phosphate; 2-Acyl-sn-glycero-3-phosphoethanolamine; 2-Acyl-sn-glycero-3-phosphoserine; Aminoacyl-phosphatidylglycerol; Cardiolipin; Triethanolamine; Diethanolamine; Phosphodimethylethanolamine; CDP-2,3-bis-(O-geranylgeranyl)-sn-glycerol; 1-Acyl-sn-glycero-3-phosphoserine; 1-Acyl-sn-glycero-3-phosphoglycerol; Monolysocardiolipin; Diacylglycerylhomoserine; Diacylglyceryl-N,N,N-trimethylhomoserine; 2,3-Bis-(O-geranylgeranyl)-sn-glycero-1-phospho-L-serine; 2,3-Bis-(O-phytanyl)-sn-glycerol 1-phosphate; Heptaprenylglyceryl phosphate; Heptaprenylglycerol; Diacetylheptaprenylglycerol

## Modules complete in this genome
- Phosphatidylcholine (PC) biosynthesis, choline => PC (M00090)
- Phosphatidylcholine (PC) biosynthesis, PE => PC (M00091)
- Phosphatidylethanolamine (PE) biosynthesis, ethanolamine => PE (M00092)

## Related pathways
- Glycolysis / Gluconeogenesis; Glycine, serine and threonine metabolism; Glycerolipid metabolism; Inositol phosphate metabolism; Glycosylphosphatidylinositol (GPI)-anchor biosynthesis; Ether lipid metabolism; Pyruvate metabolism
